One subsystem of AGORA2 Eubacterium siraeum 70 3, a genome-scale metabolic model of Eubacterium siraeum 70 3, version 2.01: 128 reactions and 16 genes.

reaction | equation | compartment | EC | gene rule | PMID
14-methyl-hexa-decanoyl-ACP[acyl-carrier-protein] transferase | 14-methyl-hexa-decanoyl-ACP + CoA <-> acyl carrier protein + fa12coa,Anteiso-C17:0 CoA Anteisoheptadecanoyl-CoA | cytosol | 2.3.1.180 | 657319.3.peg.418 | -
2-methylbutanoyl-CoA[acyl-carrier-protein] transferase | 2-methylbutanoyl-CoA(4-) + acyl carrier protein <-> 2-methylbutanoyl-ACP,2-methylbutyryl-ACP + CoA | cytosol | 2.3.1.180 | 657319.3.peg.418 | -
12-methyl-tetra-decanoyl-ACP[acyl-carrier-protein] transferase | 12-methyl-tetra-decanoyl-ACP + CoA <-> acyl carrier protein + fa4coa,Anteiso-C15:0 CoA Anteisopentadecanoyl-CoA | cytosol | 2.3.1.180 | 657319.3.peg.418 | -
2-methylpropionyl-CoA[acyl-carrier-protein] transferase | acyl carrier protein + isobutyryl-CoA(4-) <-> 2-methylpropionyl-ACP,isobutyryl-ACP + CoA | cytosol | 2.3.1.180 | 657319.3.peg.418 | -
14-methyl-pentadecanoyl-ACP[acyl-carrier-protein] transferase | 14-methyl-pentadecanoyl-ACP + CoA <-> acyl carrier protein + fa6coa,Iso-C16:0 CoA Isohexadecanoyl-CoA | cytosol | 2.3.1.180 | 657319.3.peg.418 | -
15-methyl-hexa-decanoyl-ACP[acyl-carrier-protein] transferase | 15-methyl-hexa-decanoyl-ACP + CoA <-> acyl carrier protein + fa11coa, Iso-C17:0 CoA Isoheptadecanoyl-CoA | cytosol | 2.3.1.180 | 657319.3.peg.418 | -
13-methyl-tetra-decanoyl-ACP[acyl-carrier-protein] transferase | 13-methyl-tetra-decanoyl-ACP + CoA <-> acyl carrier protein + fa3coa,Iso-C15:0 CoA Isopentadecanoyl-CoA | cytosol | 2.3.1.180 | 657319.3.peg.418 | -
12-methyl-tridecanoyl-ACP[acyl-carrier-protein] transferase | 12-methyl-tridecanoyl-ACP + CoA <-> acyl carrier protein + fa1coa,Iso-C14:0 CoA Isotetradecanoyl-CoA | cytosol | 2.3.1.180 | 657319.3.peg.418 | -
3-methylbutanoyl-CoA[acyl-carrier-protein] transferase | acyl carrier protein + Isovaleryl-CoA <-> 3-methylbutanoyl-ACP,isovaleryl-ACP + CoA | cytosol | 2.3.1.180 | 657319.3.peg.418 | -
hexadecanoyl-ACP[acyl-carrier-protein] transferase | CoA + Palmitoyl-ACP (n-C16:0ACP) <-> acyl carrier protein + Palmitoyl-CoA (n-C16:0CoA) | cytosol | 2.3.1.180 | 657319.3.peg.418 | -
stearyl-ACP[acyl-carrier-protein] transferase | CoA + Octadecanoyl-ACP (n-C18:0ACP) <-> acyl carrier protein + Stearoyl-CoA (n-C18:0CoA) | cytosol | 2.3.1.180 | 657319.3.peg.418 | -
tetradecanoyl-ACP[acyl-carrier-protein] transferase | CoA + Myristoyl-ACP (n-C14:0ACP) <-> acyl carrier protein + Tetradecanoyl-CoA (n-C14:0CoA) | cytosol | 2.3.1.180 | 657319.3.peg.418 | -
myristoyl-1-acylglycerol-3-phosphate O-acyltransferase | 1-tetradecanoyl-sn-glycerol 3-phosphate + Tetradecanoyl-CoA (n-C14:0CoA) -> CoA + 1,2-ditetradecanoyl-sn-glycerol 3-phosphate | cytosol | 2.3.1.51 | 657319.3.peg.86 | -
CDP-diacylglycerol synthetase (n-C14:0) | CTP + H+ + 1,2-ditetradecanoyl-sn-glycerol 3-phosphate -> CDP-1,2-ditetradecanoylglycerol + Diphosphate | cytosol | 2.7.7.41 | 657319.3.peg.1035 | -
Phosphatidylglycerol synthase (n-C14:0) | CDP-1,2-ditetradecanoylglycerol + Glycerol 3-phosphate -> CMP + H+ + Phosphatidylglycerophosphate (ditetradecanoyl, n-C14:0) | cytosol | 2.7.8.5 | 657319.3.peg.2540 or 657319.3.peg.286 | -
stearoyl-1-acylglycerol-3-phosphate O-acyltransferase | 1-octadecanoyl-sn-glycerol 3-phosphate + Stearoyl-CoA (n-C18:0CoA) -> CoA + 1,2-dioctadecanoyl-sn-glycerol 3-phosphate | cytosol | 2.3.1.51 | 657319.3.peg.86 | -
CDP-diacylglycerol synthetase (n-C18:0) | CTP + H+ + 1,2-dioctadecanoyl-sn-glycerol 3-phosphate -> CDP-1,2-dioctadecanoylglycerol + Diphosphate | cytosol | 2.7.7.41 | 657319.3.peg.1035 | -
Phosphatidylglycerol synthase (n-C18:0) | CDP-1,2-dioctadecanoylglycerol + Glycerol 3-phosphate -> CMP + H+ + Phosphatidylglycerophosphate (dioctadecanoyl, n-C18:0) | cytosol | 2.7.8.5 | 657319.3.peg.2540 or 657319.3.peg.286 | -
palmitoyl-1-acylglycerol-3-phosphate O-acyltransferase | 1-hexadecanoyl-sn-glycerol 3-phosphate + Palmitoyl-CoA (n-C16:0CoA) -> CoA + 1,2-dihexadecanoyl-sn-glycerol 3-phosphate | cytosol | 2.3.1.51 | 657319.3.peg.86 | -
CDP-diacylglycerol synthetase (n-C16:0) | CTP + H+ + 1,2-dihexadecanoyl-sn-glycerol 3-phosphate -> CDP-1,2-dihexadecanoylglycerol + Diphosphate | cytosol | 2.7.7.41 | 657319.3.peg.1035 | -
Phosphatidylglycerol synthase (n-C16:0) | CDP-1,2-dihexadecanoylglycerol + Glycerol 3-phosphate -> CMP + H+ + Phosphatidylglycerophosphate (dihexadecanoyl, n-C16:0) | cytosol | 2.7.8.5 | 657319.3.peg.2540 or 657319.3.peg.286 | -
isotetradecanoyl-1-acylglycerol-3-phosphate O-acyltransferase | 1-isotetradecanoyl-sn-glycerol 3-phosphate (12-methyl-tridecanoyl, iso-C14) + fa1coa,Iso-C14:0 CoA Isotetradecanoyl-CoA -> CoA + H+ + 1,2-diisotetradecanoyl-sn-glycerol 3-phosphate (12-methyl-tridecanoyl, iso-C14) | cytosol | 2.3.1.51 | 657319.3.peg.86 | -
isotetradecanoyl-phosphatidate cytidylyltransferase | CTP + H+ + 1,2-diisotetradecanoyl-sn-glycerol 3-phosphate (12-methyl-tridecanoyl, iso-C14) -> CDP-1,2-diisotetradecanoylglycerol (12-methyl-tridecanoyl, iso-C14) + Diphosphate | cytosol | 2.7.7.41 | 657319.3.peg.1035 | -
isotetradecanoyl-CDPdiacylglycerolsn-glycerol-3-phosphate 3-phosphatidyltransferase | CDP-1,2-diisotetradecanoylglycerol (12-methyl-tridecanoyl, iso-C14) + Glycerol 3-phosphate -> CMP + H+ + Phosphatidylglycerophosphate (12-methyltridecanoyl, iso-C14) | cytosol | 2.7.8.5 | 657319.3.peg.2540 or 657319.3.peg.286 | -
isotetradecanoyl-glycerol-3-phosphate O-acyltransferase | Glycerol 3-phosphate + H+ + fa1coa,Iso-C14:0 CoA Isotetradecanoyl-CoA -> 1-isotetradecanoyl-sn-glycerol 3-phosphate (12-methyl-tridecanoyl, iso-C14) + CoA | cytosol | 2.3.1.15 | (657319.3.peg.1015 and 657319.3.peg.805) or (657319.3.peg.805 and 657319.3.peg.823) | -
isopentadecanoyl-1-acylglycerol-3-phosphate O-acyltransferase | 1-isopentadecanoyl-sn-glycerol 3-phosphate (13-methyl-tetradecanoyl, iso-C15) + fa3coa,Iso-C15:0 CoA Isopentadecanoyl-CoA -> CoA + H+ + 1,2-diisopentadecanoyl-sn-glycerol 3-phosphate (13-methyl-tetradecanoyl, iso-C15) | cytosol | 2.3.1.51 | 657319.3.peg.86 | -
isopentadecanoyl-phosphatidate cytidylyltransferase | CTP + H+ + 1,2-diisopentadecanoyl-sn-glycerol 3-phosphate (13-methyl-tetradecanoyl, iso-C15) -> CDP-1,2-diisopentadecanoylglycerol (13-methyl-tetradecanoyl, iso-C15) + Diphosphate | cytosol | 2.7.7.41 | 657319.3.peg.1035 | -
isopentadecanoyl-CDPdiacylglycerolsn-glycerol-3-phosphate 3-phosphatidyltransferase | CDP-1,2-diisopentadecanoylglycerol (13-methyl-tetradecanoyl, iso-C15) + Glycerol 3-phosphate -> CMP + H+ + Phosphatidylglycerophosphate (13-methyltetradecanoyl, iso-C15) | cytosol | 2.7.8.5 | 657319.3.peg.2540 or 657319.3.peg.286 | -
isopentadecanoyl-glycerol-3-phosphate O-acyltransferase | Glycerol 3-phosphate + H+ + fa3coa,Iso-C15:0 CoA Isopentadecanoyl-CoA -> 1-isopentadecanoyl-sn-glycerol 3-phosphate (13-methyl-tetradecanoyl, iso-C15) + CoA | cytosol | 2.3.1.15 | (657319.3.peg.1015 and 657319.3.peg.805) or (657319.3.peg.805 and 657319.3.peg.823) | -
isoheptadecanoyl-1-acylglycerol-3-phosphate O-acyltransferase | 1-isoheptadecanoyl-sn-glycerol 3-phosphate (15-methyl-hexadecanoyl, iso-C17) + fa11coa, Iso-C17:0 CoA Isoheptadecanoyl-CoA -> CoA + 1,2-diisoheptadecanoyl-sn-glycerol 3-phosphate (15-methyl-hexadecanoyl, iso-C17) | cytosol | 2.3.1.51 | 657319.3.peg.86 | -
isoheptadecanoyl-phosphatidate cytidylyltransferase | CTP + H+ + 1,2-diisoheptadecanoyl-sn-glycerol 3-phosphate (15-methyl-hexadecanoyl, iso-C17) -> CDP-1,2-diisoheptadecanoylglycerol (15-methyl-hexadecanoyl, iso-C17) + Diphosphate | cytosol | 2.7.7.41 | 657319.3.peg.1035 | -
isoheptadecanoyl-CDPdiacylglycerolsn-glycerol-3-phosphate 3-phosphatidyltransferase | CDP-1,2-diisoheptadecanoylglycerol (15-methyl-hexadecanoyl, iso-C17) + Glycerol 3-phosphate -> CMP + H+ + Phosphatidylglycerophosphate (15-methyl-hexadecanoyl, iso-C17) | cytosol | 2.7.8.5 | 657319.3.peg.2540 or 657319.3.peg.286 | -
isoheptadecanoyl-glycerol-3-phosphate O-acyltransferase | Glycerol 3-phosphate + fa11coa, Iso-C17:0 CoA Isoheptadecanoyl-CoA -> 1-isoheptadecanoyl-sn-glycerol 3-phosphate (15-methyl-hexadecanoyl, iso-C17) + CoA | cytosol | 2.3.1.15 | (657319.3.peg.1015 and 657319.3.peg.805) or (657319.3.peg.805 and 657319.3.peg.823) | -
isohexadecanoyl-1-acylglycerol-3-phosphate O-acyltransferase | 1-isohexadecanoyl-sn-glycerol 3-phosphate (14-methyl-pentadecanoyl, iso-C16) + fa6coa,Iso-C16:0 CoA Isohexadecanoyl-CoA -> CoA + H+ + 1,2-diisohexadecanoyl-sn-glycerol 3-phosphate (14-methyl-pentadecanoyl, iso-C16) | cytosol | 2.3.1.51 | 657319.3.peg.86 | -
isohexadecanoyl-phosphatidate cytidylyltransferase | CTP + H+ + 1,2-diisohexadecanoyl-sn-glycerol 3-phosphate (14-methyl-pentadecanoyl, iso-C16) -> CDP-1,2-diisohexadecanoylglycerol (14-methyl-pentadecanoyl, iso-C16) + Diphosphate | cytosol | 2.7.7.41 | 657319.3.peg.1035 | -
isohexadecanoyl-CDPdiacylglycerolsn-glycerol-3-phosphate 3-phosphatidyltransferase | CDP-1,2-diisohexadecanoylglycerol (14-methyl-pentadecanoyl, iso-C16) + Glycerol 3-phosphate -> CMP + H+ + Phosphatidylglycerophosphate (14-methylpentadecanoyl, iso-C16) | cytosol | 2.7.8.5 | 657319.3.peg.2540 or 657319.3.peg.286 | -
isohexadecanoyl-glycerol-3-phosphate O-acyltransferase | Glycerol 3-phosphate + H+ + fa6coa,Iso-C16:0 CoA Isohexadecanoyl-CoA -> 1-isohexadecanoyl-sn-glycerol 3-phosphate (14-methyl-pentadecanoyl, iso-C16) + CoA | cytosol | 2.3.1.15 | (657319.3.peg.1015 and 657319.3.peg.805) or (657319.3.peg.805 and 657319.3.peg.823) | -
anteisopentadecanoyl-1-acylglycerol-3-phosphate O-acyltransferase | 1-anteisopentadecanoyl-sn-glycerol 3-phosphate (12-methyl-tetradecanoyl, anteiso-C15) + fa4coa,Anteiso-C15:0 CoA Anteisopentadecanoyl-CoA -> CoA + H+ + 1,2-dianteisopentadecanoyl-sn-glycerol 3-phosphate (12-methyl-tetradecanoyl, anteiso-C15) | cytosol | 2.3.1.51 | 657319.3.peg.86 | -
anteisopentadecanoyl-phosphatidate cytidylyltransferase | CTP + H+ + 1,2-dianteisopentadecanoyl-sn-glycerol 3-phosphate (12-methyl-tetradecanoyl, anteiso-C15) -> CDP-1,2-dianteisopentadecanoylglycerol (12-methyl-tetradecanoyl, anteiso-C15) + Diphosphate | cytosol | 2.7.7.41 | 657319.3.peg.1035 | -
anteisopentadecanoyl-CDPdiacylglycerolsn-glycerol-3-phosphate 3-phosphatidyltransferase | CDP-1,2-dianteisopentadecanoylglycerol (12-methyl-tetradecanoyl, anteiso-C15) + Glycerol 3-phosphate -> CMP + H+ + Phosphatidylglycerophosphate (12-methyl-tetradecanoyl, anteiso-C15) | cytosol | 2.7.8.5 | 657319.3.peg.2540 or 657319.3.peg.286 | -
anteisopentadecanoyl-glycerol-3-phosphate O-acyltransferase | fa4coa,Anteiso-C15:0 CoA Anteisopentadecanoyl-CoA + Glycerol 3-phosphate + H+ -> 1-anteisopentadecanoyl-sn-glycerol 3-phosphate (12-methyl-tetradecanoyl, anteiso-C15) + CoA | cytosol | 2.3.1.15 | (657319.3.peg.1015 and 657319.3.peg.805) or (657319.3.peg.805 and 657319.3.peg.823) | -
anteisoheptadecanoyl-1-acylglycerol-3-phosphate O-acyltransferase | 1-anteisoheptadecanoyl-sn-glycerol 3-phosphate (14-methyl-hexadecanoyl, anteiso-C17) + fa12coa,Anteiso-C17:0 CoA Anteisoheptadecanoyl-CoA -> CoA + 1,2-dianteisoheptadecanoyl-sn-glycerol 3-phosphate (14-methyl-hexadecanoyl, anteiso-C17) | cytosol | 2.3.1.51 | 657319.3.peg.86 | -
anteisoheptadecanoyl-phosphatidate cytidylyltransferase | CTP + H+ + 1,2-dianteisoheptadecanoyl-sn-glycerol 3-phosphate (14-methyl-hexadecanoyl, anteiso-C17) -> CDP-1,2-dianteisoheptadecanoylglycerol (14-methyl-hexadecanoyl, anteiso-C17) + Diphosphate | cytosol | 2.7.7.41 | 657319.3.peg.1035 | -
anteisoheptadecanoyl-CDPdiacylglycerolsn-glycerol-3-phosphate 3-phosphatidyltransferase | CDP-1,2-dianteisoheptadecanoylglycerol (14-methyl-hexadecanoyl, anteiso-C17) + Glycerol 3-phosphate -> CMP + H+ + Phosphatidylglycerophosphate (14-methyl-hexadecanoyl, anteiso-C17) | cytosol | 2.7.8.5 | 657319.3.peg.2540 or 657319.3.peg.286 | -
anteisoheptadecanoyl-glycerol-3-phosphate O-acyltransferase | fa12coa,Anteiso-C17:0 CoA Anteisoheptadecanoyl-CoA + Glycerol 3-phosphate -> 1-anteisoheptadecanoyl-sn-glycerol 3-phosphate (14-methyl-hexadecanoyl, anteiso-C17) + CoA | cytosol | 2.3.1.15 | (657319.3.peg.1015 and 657319.3.peg.805) or (657319.3.peg.805 and 657319.3.peg.823) | -
6-carboxyhexanoate-CoA ligase | ATP + CoA + Pimelate -> AMP + Pimeloyl-CoA + Diphosphate | cytosol | 6.2.1.14 | - | -
diacylglycerol kinase (n-C12:0) | 1,2-Diacyl-sn-glycerol (didodecanoyl, n-C12:0) + ATP -> ADP + H+ + 1,2-didodecanoyl-sn-glycerol 3-phosphate | cytosol | 2.7.1.107 | 657319.3.peg.1506 | -
CDP-diacylglycerol synthetase (n-C12:0) | CTP + H+ + 1,2-didodecanoyl-sn-glycerol 3-phosphate -> CDP-1,2-didodecanoylglycerol + Diphosphate | cytosol | 2.7.7.41 | 657319.3.peg.1035 | -
Phosphatidylglycerol synthase (n-C12:0) | CDP-1,2-didodecanoylglycerol + Glycerol 3-phosphate -> CMP + H+ + Phosphatidylglycerophosphate (didodecanoyl, n-C12:0) | cytosol | 2.7.8.5 | 657319.3.peg.2540 or 657319.3.peg.286 | -
diacylglycerol kinase (n-C14:0) | 1,2-Diacyl-sn-glycerol (ditetradecanoyl, n-C14:0) + ATP -> ADP + H+ + 1,2-ditetradecanoyl-sn-glycerol 3-phosphate | cytosol | 2.7.1.107 | 657319.3.peg.1506 | -
diacylglycerol kinase (n-C14:1) | 1,2-Diacyl-sn-glycerol (ditetradec-7-enoyl, n-C14:1) + ATP -> ADP + H+ + 1,2-ditetradec-7-enoyl-sn-glycerol 3-phosphate | cytosol | 2.7.1.107 | 657319.3.peg.1506 | -
CDP-diacylglycerol synthetase (n-C14:1) | CTP + H+ + 1,2-ditetradec-7-enoyl-sn-glycerol 3-phosphate -> CDP-1,2-ditetradec-7-enoylglycerol + Diphosphate | cytosol | 2.7.7.41 | 657319.3.peg.1035 | -
Phosphatidylglycerol synthase (n-C14:1) | CDP-1,2-ditetradec-7-enoylglycerol + Glycerol 3-phosphate -> CMP + H+ + Phosphatidylglycerophosphate (ditetradec-7-enoyl, n-C14:1) | cytosol | 2.7.8.5 | 657319.3.peg.2540 or 657319.3.peg.286 | -
diacylglycerol kinase (n-C16:0) | 1,2-Diacyl-sn-glycerol (dihexadecanoyl, n-C16:0) + ATP -> ADP + H+ + 1,2-dihexadecanoyl-sn-glycerol 3-phosphate | cytosol | 2.7.1.107 | 657319.3.peg.1506 | -
diacylglycerol kinase (n-C16:1) | 1,2-Diacyl-sn-glycerol (dihexadec-9-enoyl, n-C16:1) + ATP -> ADP + H+ + 1,2-dihexadec-9-enoyl-sn-glycerol 3-phosphate | cytosol | 2.7.1.107 | 657319.3.peg.1506 | -
CDP-diacylglycerol synthetase (n-C16:1) | CTP + H+ + 1,2-dihexadec-9-enoyl-sn-glycerol 3-phosphate -> CDP-1,2-dihexadec-9-enoylglycerol + Diphosphate | cytosol | 2.7.7.41 | 657319.3.peg.1035 | -
Phosphatidylglycerol synthase (n-C16:1) | CDP-1,2-dihexadec-9-enoylglycerol + Glycerol 3-phosphate -> CMP + H+ + Phosphatidylglycerophosphate (dihexadec-9-enoyl, n-C16:1) | cytosol | 2.7.8.5 | 657319.3.peg.2540 or 657319.3.peg.286 | -
diacylglycerol kinase (n-C18:0) | 1,2-Diacyl-sn-glycerol (dioctadecanoyl, n-C18:0) + ATP -> ADP + H+ + 1,2-dioctadecanoyl-sn-glycerol 3-phosphate | cytosol | 2.7.1.107 | 657319.3.peg.1506 | -
diacylglycerol kinase (n-C18:1) | 1,2-Diacyl-sn-glycerol (dioctadec-11-enoyl, n-C18:1) + ATP -> ADP + H+ + 1,2-dioctadec-11-enoyl-sn-glycerol 3-phosphate | cytosol | 2.7.1.107 | 657319.3.peg.1506 | -
CDP-diacylglycerol synthetase (n-C18:1) | CTP + H+ + 1,2-dioctadec-11-enoyl-sn-glycerol 3-phosphate -> CDP-1,2-dioctadec-11-enoylglycerol + Diphosphate | cytosol | 2.7.7.41 | 657319.3.peg.1035 | -
Phosphatidylglycerol synthase (n-C18:1) | CDP-1,2-dioctadec-11-enoylglycerol + Glycerol 3-phosphate -> CMP + H+ + Phosphatidylglycerophosphate (dioctadec-11-enoyl, n-C18:1) | cytosol | 2.7.8.5 | 657319.3.peg.2540 or 657319.3.peg.286 | -
Glycerol dehydrogenase | Glycerol + NAD+ -> glycerone + H+ + NADH | cytosol | 1.1.1.6 | 657319.3.peg.2256 | -
Glycerol Kinase | ATP + Glycerol -> ADP + Glycerol 3-phosphate + H+ | cytosol | 2.7.1.30 | 657319.3.peg.1172 | -
glycerol-3-phosphate acyltransferase (C12:0) | Dodecanoyl-ACP (n-C12:0ACP) + Glycerol 3-phosphate -> 1-acyl-sn-glycerol 3-phosphate(2-) + acyl carrier protein | cytosol | 2.3.1.15 | (657319.3.peg.1015 and 657319.3.peg.805) or (657319.3.peg.805 and 657319.3.peg.823) | -
1-tetradecanoyl-sn-glycerol 3-phosphate O-acyltransferase (n-C12:0) | 1-acyl-sn-glycerol 3-phosphate(2-) + Dodecanoyl-ACP (n-C12:0ACP) -> acyl carrier protein + 1,2-didodecanoyl-sn-glycerol 3-phosphate | cytosol | 2.3.1.51 | 657319.3.peg.86 | -
Lysophospholipase L1 (2-acylglycerophosphotidate, n-C12:0) | 1-acyl-sn-glycerol 3-phosphate(2-) + H2O -> laurate + Glycerol 3-phosphate + H+ | cytosol | 3.1.1.5 | 657319.3.peg.2039 or 657319.3.peg.631 | -
glycerol-3-phosphate acyltransferase (C14:0) | Glycerol 3-phosphate + Myristoyl-ACP (n-C14:0ACP) -> 1-tetradecanoyl-sn-glycerol 3-phosphate + acyl carrier protein | cytosol | 2.3.1.15 | (657319.3.peg.1015 and 657319.3.peg.805) or (657319.3.peg.805 and 657319.3.peg.823) | -
1-tetradecanoyl-sn-glycerol 3-phosphate O-acyltransferase (n-C14:0) | 1-tetradecanoyl-sn-glycerol 3-phosphate + Myristoyl-ACP (n-C14:0ACP) -> acyl carrier protein + 1,2-ditetradecanoyl-sn-glycerol 3-phosphate | cytosol | 2.3.1.51 | 657319.3.peg.86 | -
Lysophospholipase L1 (2-acylglycerophosphotidate, n-C14:0) | 1-tetradecanoyl-sn-glycerol 3-phosphate + H2O -> Glycerol 3-phosphate + H+ + tetradecanoate (n-C14:0) | cytosol | 3.1.1.5 | 657319.3.peg.2039 or 657319.3.peg.631 | -
glycerol-3-phosphate acyltransferase (C14:1) | Glycerol 3-phosphate + cis-tetradec-7-enoyl-[acyl-carrier protein] (n-C14:1) -> 1-tetradec-7-enoyl-sn-glycerol 3-phosphate + acyl carrier protein | cytosol | 2.3.1.15 | (657319.3.peg.1015 and 657319.3.peg.805) or (657319.3.peg.805 and 657319.3.peg.823) | -
1-tetradec-7-enoyl-sn-glycerol 3-phosphate O-acyltransferase (n-C14:1) | 1-tetradec-7-enoyl-sn-glycerol 3-phosphate + cis-tetradec-7-enoyl-[acyl-carrier protein] (n-C14:1) -> acyl carrier protein + 1,2-ditetradec-7-enoyl-sn-glycerol 3-phosphate | cytosol | 2.3.1.51 | 657319.3.peg.86 | -
Lysophospholipase L1 (2-acylglycerophosphotidate, n-C14:1) | 1-tetradec-7-enoyl-sn-glycerol 3-phosphate + H2O -> Glycerol 3-phosphate + H+ + tetradecenoate (n-C14:1) | cytosol | 3.1.1.5 | 657319.3.peg.2039 or 657319.3.peg.631 | -
glycerol-3-phosphate acyltransferase (C16:0) | Glycerol 3-phosphate + Palmitoyl-ACP (n-C16:0ACP) -> 1-hexadecanoyl-sn-glycerol 3-phosphate + acyl carrier protein | cytosol | 2.3.1.15 | (657319.3.peg.1015 and 657319.3.peg.805) or (657319.3.peg.805 and 657319.3.peg.823) | -
1-hexadecanoyl-sn-glycerol 3-phosphate O-acyltransferase (n-C16:0) | 1-hexadecanoyl-sn-glycerol 3-phosphate + Palmitoyl-ACP (n-C16:0ACP) -> acyl carrier protein + 1,2-dihexadecanoyl-sn-glycerol 3-phosphate | cytosol | 2.3.1.51 | 657319.3.peg.86 | -
Lysophospholipase L1 (2-acylglycerophosphotidate, n-C16:0) | 1-hexadecanoyl-sn-glycerol 3-phosphate + H2O -> Glycerol 3-phosphate + H+ + Hexadecanoate (n-C16:0) | cytosol | 3.1.1.5 | 657319.3.peg.2039 or 657319.3.peg.631 | -
glycerol-3-phosphate acyltransferase (C16:1) | Glycerol 3-phosphate + cis-hexadec-9-enoyl-[acyl-carrier protein] (n-C16:1) -> 1-hexadec-9-enoyl-sn-glycerol 3-phosphate + acyl carrier protein | cytosol | 2.3.1.15 | (657319.3.peg.1015 and 657319.3.peg.805) or (657319.3.peg.805 and 657319.3.peg.823) | -
1-hexadec-7-enoyl-sn-glycerol 3-phosphate O-acyltransferase (n-C16:1) | 1-hexadec-9-enoyl-sn-glycerol 3-phosphate + cis-hexadec-9-enoyl-[acyl-carrier protein] (n-C16:1) -> acyl carrier protein + 1,2-dihexadec-9-enoyl-sn-glycerol 3-phosphate | cytosol | 2.3.1.51 | 657319.3.peg.86 | -
Lysophospholipase L1 (2-acylglycerophosphotidate, n-C16:1) | 1-hexadec-9-enoyl-sn-glycerol 3-phosphate + H2O -> Glycerol 3-phosphate + H+ + Hexadecenoate (n-C16:1) | cytosol | 3.1.1.5 | 657319.3.peg.2039 or 657319.3.peg.631 | -
glycerol-3-phosphate acyltransferase (C18:0) | Glycerol 3-phosphate + Octadecanoyl-ACP (n-C18:0ACP) -> 1-octadecanoyl-sn-glycerol 3-phosphate + acyl carrier protein | cytosol | 2.3.1.15 | (657319.3.peg.1015 and 657319.3.peg.805) or (657319.3.peg.805 and 657319.3.peg.823) | -
1-octadecanoyl-sn-glycerol 3-phosphate O-acyltransferase (n-C18:0) | 1-octadecanoyl-sn-glycerol 3-phosphate + Octadecanoyl-ACP (n-C18:0ACP) -> acyl carrier protein + 1,2-dioctadecanoyl-sn-glycerol 3-phosphate | cytosol | 2.3.1.51 | 657319.3.peg.86 | -
Lysophospholipase L1 (2-acylglycerophosphotidate, n-C18:0) | 1-octadecanoyl-sn-glycerol 3-phosphate + H2O -> Glycerol 3-phosphate + H+ + octadecanoate (n-C18:0) | cytosol | 3.1.1.5 | 657319.3.peg.2039 or 657319.3.peg.631 | -
glycerol-3-phosphate acyltransferase (C18:1) | Glycerol 3-phosphate + cis-octadec-11-enoyl-[acyl-carrier protein] (n-C18:1) -> 1-octadec-11-enoyl-sn-glycerol 3-phosphate + acyl carrier protein | cytosol | 2.3.1.15 | (657319.3.peg.1015 and 657319.3.peg.805) or (657319.3.peg.805 and 657319.3.peg.823) | -
1-octadec-7-enoyl-sn-glycerol 3-phosphate O-acyltransferase (n-C18:1) | 1-octadec-11-enoyl-sn-glycerol 3-phosphate + cis-octadec-11-enoyl-[acyl-carrier protein] (n-C18:1) -> acyl carrier protein + 1,2-dioctadec-11-enoyl-sn-glycerol 3-phosphate | cytosol | 2.3.1.51 | 657319.3.peg.86 | -
Lysophospholipase L1 (2-acylglycerophosphotidate, n-C18:1) | 1-octadec-11-enoyl-sn-glycerol 3-phosphate + H2O -> Glycerol 3-phosphate + H+ + octadecenoate (n-C18:1) | cytosol | 3.1.1.5 | 657319.3.peg.2039 or 657319.3.peg.631 | -
glycerol-3-phosphate cytidylyltransferase | CTP + Glycerol 3-phosphate + H+ -> CDPglycerol + Diphosphate | cytosol | 2.7.7.39 | 657319.3.peg.2269 | -
Glycerol-3-Phosphate Dehydrogenase (NAD) | Glycerol 3-phosphate + NAD+ <-> Dihydroxyacetone phosphate + H+ + NADH | cytosol | 1.1.1.94 | 657319.3.peg.1016 and 657319.3.peg.1017 | -
glycerol-3-phosphate dehydrogenase (NADP) | Glycerol 3-phosphate + NADP+ -> Dihydroxyacetone phosphate + H+ + NADPH | cytosol | 1.1.1.94 | 657319.3.peg.1016 and 657319.3.peg.1017 | -
anteisoheptadecanoyl-Diacylglycerol kinase | 1,2-Dianteisoheptadecanoyl-sn-glycerol + ATP -> ADP + H+ + 1,2-dianteisoheptadecanoyl-sn-glycerol 3-phosphate (14-methyl-hexadecanoyl, anteiso-C17) | cytosol | 2.7.1.107 | 657319.3.peg.1506 | -
anteisopentadecanoyl-Diacylglycerol kinase | 1,2-Dianteisopentadecanoyl-sn-glycerol + ATP -> ADP + H+ + 1,2-dianteisopentadecanoyl-sn-glycerol 3-phosphate (12-methyl-tetradecanoyl, anteiso-C15) | cytosol | 2.7.1.107 | 657319.3.peg.1506 | -
isoheptadecanoyl-Diacylglycerol kinase | 1,2-Diisoheptadecanoyl-sn-glycerol + ATP -> ADP + H+ + 1,2-diisoheptadecanoyl-sn-glycerol 3-phosphate (15-methyl-hexadecanoyl, iso-C17) | cytosol | 2.7.1.107 | 657319.3.peg.1506 | -
isohexadecanoyl-Diacylglycerol kinase | 1,2-Diisohexadecanoyl-sn-glycerol + ATP -> ADP + H+ + 1,2-diisohexadecanoyl-sn-glycerol 3-phosphate (14-methyl-pentadecanoyl, iso-C16) | cytosol | 2.7.1.107 | 657319.3.peg.1506 | -
isopentadecanoyl-Diacylglycerol kinase | 1,2-Diisopentadecanoyl-sn-glycerol + ATP -> ADP + H+ + 1,2-diisopentadecanoyl-sn-glycerol 3-phosphate (13-methyl-tetradecanoyl, iso-C15) | cytosol | 2.7.1.107 | 657319.3.peg.1506 | -
isotetradecanoyl-Diacylglycerol kinase | 1,2-Diisotetradecanoyl-sn-glycerol + ATP -> ADP + H+ + 1,2-diisotetradecanoyl-sn-glycerol 3-phosphate (12-methyl-tridecanoyl, iso-C14) | cytosol | 2.7.1.107 | 657319.3.peg.1506 | -
Lysophospholipase L1 (2-acylglycerophosphoethanolamine, n-C12:0) | 1-Acyl-sn-glycero-3-phosphoethanolamine (n-C12:0) + H2O -> laurate + sn-Glycero-3-phosphoethanolamine + H+ | cytosol | 3.1.1.5 | 657319.3.peg.2039 or 657319.3.peg.631 | -
Lysophospholipase L1 (2-acylglycerophosphoethanolamine, n-C14:0) | 1-Acyl-sn-glycero-3-phosphoethanolamine (n-C14:0) + H2O -> sn-Glycero-3-phosphoethanolamine + H+ + tetradecanoate (n-C14:0) | cytosol | 3.1.1.5 | 657319.3.peg.2039 or 657319.3.peg.631 | -
Lysophospholipase L1 (2-acylglycerophosphoethanolamine, n-C14:1) | 1-Acyl-sn-glycero-3-phosphoethanolamine (n-C14:1) + H2O -> sn-Glycero-3-phosphoethanolamine + H+ + tetradecenoate (n-C14:1) | cytosol | 3.1.1.5 | 657319.3.peg.2039 or 657319.3.peg.631 | -
Lysophospholipase L1 (2-acylglycerophosphoethanolamine, n-C16:0) | 1-Acyl-sn-glycero-3-phosphoethanolamine (n-C16:0) + H2O -> sn-Glycero-3-phosphoethanolamine + H+ + Hexadecanoate (n-C16:0) | cytosol | 3.1.1.5 | 657319.3.peg.2039 or 657319.3.peg.631 | -
Lysophospholipase L1 (2-acylglycerophosphoethanolamine, n-C16:1) | 1-Acyl-sn-glycero-3-phosphoethanolamine (n-C16:1) + H2O -> sn-Glycero-3-phosphoethanolamine + H+ + Hexadecenoate (n-C16:1) | cytosol | 3.1.1.5 | 657319.3.peg.2039 or 657319.3.peg.631 | -
Lysophospholipase L1 (2-acylglycerophosphoethanolamine, n-C18:0) | 1-Acyl-sn-glycero-3-phosphoethanolamine (n-C18:0) + H2O -> sn-Glycero-3-phosphoethanolamine + H+ + octadecanoate (n-C18:0) | cytosol | 3.1.1.5 | 657319.3.peg.2039 or 657319.3.peg.631 | -
Lysophospholipase L1 (2-acylglycerophosphoethanolamine, n-C18:1) | 1-Acyl-sn-glycero-3-phosphoethanolamine (n-C18:1) + H2O -> sn-Glycero-3-phosphoethanolamine + H+ + octadecenoate (n-C18:1) | cytosol | 3.1.1.5 | 657319.3.peg.2039 or 657319.3.peg.631 | -
Lysophospholipase L1 (2-acylglycerophosphoglycerol, n-C12:0) | 1-Acyl-sn-glycero-3-phosphoglycerol (n-C12:0) + H2O -> laurate + Glycerophosphoglycerol + H+ | cytosol | 3.1.1.5 | 657319.3.peg.2039 or 657319.3.peg.631 | -
Lysophospholipase L1 (2-acylglycerophosphoglycerol, n-C14:0) | 1-Acyl-sn-glycero-3-phosphoglycerol (n-C14:0) + H2O -> Glycerophosphoglycerol + H+ + tetradecanoate (n-C14:0) | cytosol | 3.1.1.5 | 657319.3.peg.2039 or 657319.3.peg.631 | -
Lysophospholipase L1 (2-acylglycerophosphoglycerol, n-C14:1) | 1-Acyl-sn-glycero-3-phosphoglycerol (n-C14:1) + H2O -> Glycerophosphoglycerol + H+ + tetradecenoate (n-C14:1) | cytosol | 3.1.1.5 | 657319.3.peg.2039 or 657319.3.peg.631 | -
Lysophospholipase L1 (2-acylglycerophosphoglycerol, n-C16:0) | 1-Acyl-sn-glycero-3-phosphoglycerol (n-C16:0) + H2O -> Glycerophosphoglycerol + H+ + Hexadecanoate (n-C16:0) | cytosol | 3.1.1.5 | 657319.3.peg.2039 or 657319.3.peg.631 | -
Lysophospholipase L1 (2-acylglycerophosphoglycerol, n-C16:1) | 1-Acyl-sn-glycero-3-phosphoglycerol (n-C16:1) + H2O -> Glycerophosphoglycerol + H+ + Hexadecenoate (n-C16:1) | cytosol | 3.1.1.5 | 657319.3.peg.2039 or 657319.3.peg.631 | -
Lysophospholipase L1 (2-acylglycerophosphoglycerol, n-C18:0) | 1-Acyl-sn-glycero-3-phosphoglycerol (n-C18:0) + H2O -> Glycerophosphoglycerol + H+ + octadecanoate (n-C18:0) | cytosol | 3.1.1.5 | 657319.3.peg.2039 or 657319.3.peg.631 | -
Lysophospholipase L1 (2-acylglycerophosphoglycerol, n-C18:1) | 1-Acyl-sn-glycero-3-phosphoglycerol (n-C18:1) + H2O -> Glycerophosphoglycerol + H+ + octadecenoate (n-C18:1) | cytosol | 3.1.1.5 | 657319.3.peg.2039 or 657319.3.peg.631 | -
Lysophospholipase L2 (2-acylglycerophosphotidate, n-C12:0) | 2-dodecanoyl-sn-glycerol 3-phosphate + H2O -> laurate + Glycerol 3-phosphate + 2 H+ | cytosol | 3.1.1.5 | 657319.3.peg.2039 or 657319.3.peg.631 | -
Lysophospholipase L2 (2-acylglycerophosphotidate, n-C14:0) | 2-tetradecanoyl-sn-glycerol 3-phosphate + H2O -> Glycerol 3-phosphate + 2 H+ + tetradecanoate (n-C14:0) | cytosol | 3.1.1.5 | 657319.3.peg.2039 or 657319.3.peg.631 | -
Lysophospholipase L2 (2-acylglycerophosphotidate, n-C14:1) | 2-tetradec-7-enoyl-sn-glycerol 3-phosphate + H2O -> Glycerol 3-phosphate + 2 H+ + tetradecenoate (n-C14:1) | cytosol | 3.1.1.5 | 657319.3.peg.2039 or 657319.3.peg.631 | -
Lysophospholipase L2 (2-acylglycerophosphotidate, n-C16:0) | 2-hexadecanoyl-sn-glycerol 3-phosphate + H2O -> Glycerol 3-phosphate + 2 H+ + Hexadecanoate (n-C16:0) | cytosol | 3.1.1.5 | 657319.3.peg.2039 or 657319.3.peg.631 | -
Lysophospholipase L2 (2-acylglycerophosphotidate, n-C16:1) | 2-hexadec-9-enoyl-sn-glycerol 3-phosphate + H2O -> Glycerol 3-phosphate + 2 H+ + Hexadecenoate (n-C16:1) | cytosol | 3.1.1.5 | 657319.3.peg.2039 or 657319.3.peg.631 | -
Lysophospholipase L2 (2-acylglycerophosphotidate, n-C18:0) | 2-octadecanoyl-sn-glycerol 3-phosphate + H2O -> Glycerol 3-phosphate + 2 H+ + octadecanoate (n-C18:0) | cytosol | 3.1.1.5 | 657319.3.peg.2039 or 657319.3.peg.631 | -
Lysophospholipase L2 (2-acylglycerophosphotidate, n-C18:1) | 2-octadec-11-enoyl-sn-glycerol 3-phosphate + H2O -> Glycerol 3-phosphate + 2 H+ + octadecenoate (n-C18:1) | cytosol | 3.1.1.5 | 657319.3.peg.2039 or 657319.3.peg.631 | -
Lysophospholipase L2 (2-acylglycerophosphoethanolamine, n-C12:0) | 2-Acyl-sn-glycero-3-phosphoethanolamine (n-C12:0) + H2O -> laurate + sn-Glycero-3-phosphoethanolamine + H+ | cytosol | 3.1.1.5 | 657319.3.peg.2039 or 657319.3.peg.631 | -
Lysophospholipase L2 (2-acylglycerophosphoethanolamine, n-C14:0) | 2-Acyl-sn-glycero-3-phosphoethanolamine (n-C14:0) + H2O -> sn-Glycero-3-phosphoethanolamine + H+ + tetradecanoate (n-C14:0) | cytosol | 3.1.1.5 | 657319.3.peg.2039 or 657319.3.peg.631 | -
Lysophospholipase L2 (2-acylglycerophosphoethanolamine, n-C14:1) | 2-Acyl-sn-glycero-3-phosphoethanolamine (n-C14:1) + H2O -> sn-Glycero-3-phosphoethanolamine + H+ + tetradecenoate (n-C14:1) | cytosol | 3.1.1.5 | 657319.3.peg.2039 or 657319.3.peg.631 | -
Lysophospholipase L2 (2-acylglycerophosphoethanolamine, n-C16:0) | 2-Acyl-sn-glycero-3-phosphoethanolamine (n-C16:0) + H2O -> sn-Glycero-3-phosphoethanolamine + H+ + Hexadecanoate (n-C16:0) | cytosol | 3.1.1.5 | 657319.3.peg.2039 or 657319.3.peg.631 | -
Lysophospholipase L2 (2-acylglycerophosphoethanolamine, n-C16:1) | 2-Acyl-sn-glycero-3-phosphoethanolamine (n-C16:1) + H2O -> sn-Glycero-3-phosphoethanolamine + H+ + Hexadecenoate (n-C16:1) | cytosol | 3.1.1.5 | 657319.3.peg.2039 or 657319.3.peg.631 | -
Lysophospholipase L2 (2-acylglycerophosphoethanolamine, n-C18:0) | 2-Acyl-sn-glycero-3-phosphoethanolamine (n-C18:0) + H2O -> sn-Glycero-3-phosphoethanolamine + H+ + octadecanoate (n-C18:0) | cytosol | 3.1.1.5 | 657319.3.peg.2039 or 657319.3.peg.631 | -
Lysophospholipase L2 (2-acylglycerophosphoethanolamine, n-C18:1) | 2-Acyl-sn-glycero-3-phosphoethanolamine (n-C18:1) + H2O -> sn-Glycero-3-phosphoethanolamine + H+ + octadecenoate (n-C18:1) | cytosol | 3.1.1.5 | 657319.3.peg.2039 or 657319.3.peg.631 | -
Lysophospholipase L2 (2-acylglycerophosphoglycerol, n-C12:0) | 2-Acyl-sn-glycero-3-phosphoglycerol (n-C12:0) + H2O -> laurate + Glycerophosphoglycerol + H+ | cytosol | 3.1.1.5 | 657319.3.peg.2039 or 657319.3.peg.631 | -
Lysophospholipase L2 (2-acylglycerophosphoglycerol, n-C14:0) | 2-Acyl-sn-glycero-3-phosphoglycerol (n-C14:0) + H2O -> Glycerophosphoglycerol + H+ + tetradecanoate (n-C14:0) | cytosol | 3.1.1.5 | 657319.3.peg.2039 or 657319.3.peg.631 | -
Lysophospholipase L2 (2-acylglycerophosphoglycerol, n-C14:1) | 2-Acyl-sn-glycero-3-phosphoglycerol (n-C14:1) + H2O -> Glycerophosphoglycerol + H+ + tetradecenoate (n-C14:1) | cytosol | 3.1.1.5 | 657319.3.peg.2039 or 657319.3.peg.631 | -
Lysophospholipase L2 (2-acylglycerophosphoglycerol, n-C16:0) | 2-Acyl-sn-glycero-3-phosphoglycerol (n-C16:0) + H2O -> Glycerophosphoglycerol + H+ + Hexadecanoate (n-C16:0) | cytosol | 3.1.1.5 | 657319.3.peg.2039 or 657319.3.peg.631 | -
Lysophospholipase L2 (2-acylglycerophosphoglycerol, n-C16:1) | 2-Acyl-sn-glycero-3-phosphoglycerol (n-C16:1) + H2O -> Glycerophosphoglycerol + H+ + Hexadecenoate (n-C16:1) | cytosol | 3.1.1.5 | 657319.3.peg.2039 or 657319.3.peg.631 | -
Lysophospholipase L2 (2-acylglycerophosphoglycerol, n-C18:0) | 2-Acyl-sn-glycero-3-phosphoglycerol (n-C18:0) + H2O -> Glycerophosphoglycerol + H+ + octadecanoate (n-C18:0) | cytosol | 3.1.1.5 | 657319.3.peg.2039 or 657319.3.peg.631 | -
Lysophospholipase L2 (2-acylglycerophosphoglycerol, n-C18:1) | 2-Acyl-sn-glycero-3-phosphoglycerol (n-C18:1) + H2O -> Glycerophosphoglycerol + H+ + octadecenoate (n-C18:1) | cytosol | 3.1.1.5 | 657319.3.peg.2039 or 657319.3.peg.631 | -

Genes: 657319.3.peg.418, 657319.3.peg.86, 657319.3.peg.1506, 657319.3.peg.1035, 657319.3.peg.1015, 657319.3.peg.805, 657319.3.peg.823, 657319.3.peg.2269, 657319.3.peg.1016, 657319.3.peg.1017, 657319.3.peg.2256, 657319.3.peg.1172, 657319.3.peg.2039, 657319.3.peg.631, 657319.3.peg.2540, 657319.3.peg.286

Subsystem: Glycerophospholipid metabolism